# Coenzyme metabolism > lipoic acid biosynthesis

Organism: Zoysia japonica ssp. nagirizaki
Source: MapMan bin assignment (PLAZA 5.0)

Coenzyme metabolism > lipoic acid biosynthesis > lipoate synthase (2):
- Zjn_sc00006.1.g01710.1.sm.mkhc
- Zjn_sc00058.1.g01080.1.am.mkhc

Coenzyme metabolism > lipoic acid biosynthesis > lipoyltransferase (1):
- Zjn_sc00003.1.g02110.1.am.mk

Identifier: 7.15
Parent bin: Coenzyme metabolism
Child terms with annotated genes: Coenzyme metabolism > lipoic acid biosynthesis > lipoate synthase (2); Coenzyme metabolism > lipoic acid biosynthesis > lipoyltransferase (1)
